# Alanine, aspartate and glutamate metabolism - Mycolicibacterium gadium
KEGG pathway mgad00250
Organism: Mycolicibacterium gadium (Prokaryotes > Bacteria > Actinomycetota > Mycolicibacterium)
Genes are placed on KEGG's reference pathway by orthology. The organism may not use every step.
Class: Metabolism > Amino acid metabolism

[GABA (gamma-Aminobutyrate) shunt (module M00027, complete in this genome)]
1) L-Glutamate => 4-Aminobutanoate. L-Glutamate <=> 4-Aminobutanoate + CO2 (R00261, EC 4.1.1.15). Catalysed by glutamate decarboxylase: MGAD_26810.
2) 4-Aminobutanoate <=> Succinate semialdehyde. 4-Aminobutanoate + 2-Oxoglutarate <=> Succinate semialdehyde + L-Glutamate (R01648, EC 2.6.1.19). Catalysed by 4-aminobutyrate aminotransferase / (S)-3-amino-2-methylpropionate transaminase / 5-aminovalerate transaminase: gabT (MGAD_13660).
3) Succinate semialdehyde => Succinate. Succinate semialdehyde + NAD+ + H2O <=> Succinate + NADH + H+ (R00713, EC 1.2.1.16). Catalysed by succinate-semialdehyde dehydrogenase / glutarate-semialdehyde dehydrogenase: MGAD_32980, MGAD_50850. Alternatively: Succinate semialdehyde + NADP+ + H2O <=> Succinate + NADPH + H+ (R00714, EC 1.2.1.16, 1.2.1.79). Catalysed by succinate-semialdehyde dehydrogenase / glutarate-semialdehyde dehydrogenase: MGAD_32980, MGAD_50850.

[Further reactions]
- L-Glutamate <=> Ammonia + 2-Oxoglutarate. L-Glutamate + NAD+ + H2O <=> 2-Oxoglutarate + Ammonia + NADH + H+ (R00243, EC 1.4.1.2). Catalysed by glutamate dehydrogenase: gdh_2 (MGAD_58100).
- L-Glutamate <=> Ammonia + 2-Oxoglutarate. L-Glutamate + NADP+ + H2O <=> 2-Oxoglutarate + Ammonia + NADPH + H+ (R00248, EC 1.4.1.13). Catalysed by glutamate synthase (NADPH) large chain: MGAD_04980, MGAD_41200; glutamate synthase (NADPH) small chain: MGAD_04990, gltD (MGAD_41190).
- L-Glutamine + 2-Oxoglutarate => L-Glutamate. 2 L-Glutamate + NADP+ <=> L-Glutamine + 2-Oxoglutarate + NADPH + H+ (R00114, EC 1.4.1.13). Catalysed by glutamate synthase (NADPH) large chain: MGAD_04980, MGAD_41200; glutamate synthase (NADPH) small chain: MGAD_04990, gltD.
- L-Glutamate => L-Glutamine. ATP + L-Glutamate + Ammonia <=> ADP + Orthophosphate + L-Glutamine (R00253, EC 6.3.1.2). Catalysed by glutamine synthetase: glnA_1 (MGAD_04040), glnA_2 (MGAD_04120), glnA_3 (MGAD_08360), MGAD_16420, glnT (MGAD_39230), glnN (MGAD_58450).
- L-Glutamine => Ammonia + L-Glutamate. L-Glutamine + H2O <=> L-Glutamate + Ammonia (R00256, EC 3.5.1.2, 6.3.5.5). Catalysed by carbamoyl-phosphate synthase large subunit: carB (MGAD_12580); carbamoyl-phosphate synthase small subunit: carA (MGAD_12590); phosphoribosylformylglycinamidine synthase subunit PurQ / glutaminase: purQ (MGAD_35910).
- L-Glutamine => Carbamoyl phosphate. 2 ATP + L-Glutamine + HCO3- + H2O <=> 2 ADP + Orthophosphate + L-Glutamate + Carbamoyl phosphate (R00575, EC 6.3.5.5). Catalysed by carbamoyl-phosphate synthase large subunit: carB; carbamoyl-phosphate synthase small subunit: carA.
- L-Glutamine => D-Glucosamine 6-phosphate. L-Glutamine + D-Fructose 6-phosphate <=> L-Glutamate + D-Glucosamine 6-phosphate (R00768, EC 2.6.1.16). Catalysed by glutamine---fructose-6-phosphate transaminase (isomerizing): glmS (MGAD_26860).
- L-Glutamine => 5-Phosphoribosylamine. 5-Phosphoribosylamine + Diphosphate + L-Glutamate <=> L-Glutamine + 5-Phospho-alpha-D-ribose 1-diphosphate + H2O (R01072, EC 2.4.2.14). Catalysed by amidophosphoribosyltransferase: purF (MGAD_35740).
- (S)-1-Pyrroline-5-carboxylate <=> L-Glutamate. (S)-1-Pyrroline-5-carboxylate + NAD+ + 2 H2O <=> L-Glutamate + NADH + H+ (R00707, EC 1.2.1.88). Catalysed by 1-pyrroline-5-carboxylate dehydrogenase: pruA (MGAD_53610).
- (S)-1-Pyrroline-5-carboxylate <=> L-Glutamate. (S)-1-Pyrroline-5-carboxylate + NADP+ + 2 H2O <=> L-Glutamate + NADPH + H+ (R00708, EC 1.2.1.88). Catalysed by 1-pyrroline-5-carboxylate dehydrogenase: pruA.
- L-Alanine <=> Pyruvate. L-Alanine + 2-Oxoglutarate <=> Pyruvate + L-Glutamate (R00258, EC 2.6.1.2). Catalysed by alanine-synthesizing transaminase: MGAD_47290.
- Pyruvate => L-Alanine. L-Alanine + NAD+ + H2O <=> Pyruvate + Ammonia + NADH + H+ (R00396, EC 1.4.1.1). Catalysed by alanine dehydrogenase: ald (MGAD_15880).
- L-Aspartate => Oxaloacetate. L-Aspartate + H2O + Oxygen <=> Oxaloacetate + Ammonia + Hydrogen peroxide (R00357, EC 1.4.3.16). Catalysed by L-aspartate oxidase: nadB (MGAD_11200).
- L-Asparagine => L-Aspartate. L-Asparagine + H2O <=> L-Aspartate + Ammonia (R00485, EC 3.5.1.1). Catalysed by L-asparaginase: ansA (MGAD_11480).
- L-Aspartate <=> L-Asparagine. ATP + L-Aspartate + L-Glutamine + H2O <=> AMP + Diphosphate + L-Asparagine + L-Glutamate (R00578, EC 6.3.5.4). Catalysed by asparagine synthase (glutamine-hydrolysing): asnB_1 (MGAD_04330), asnB_2 (MGAD_16440).
- L-Aspartate => N6-(1,2-Dicarboxyethyl)-AMP. GTP + IMP + L-Aspartate <=> GDP + Orthophosphate + N6-(1,2-Dicarboxyethyl)-AMP (R01135, EC 6.3.4.4). Catalysed by adenylosuccinate synthase: purA (MGAD_47790).
- N6-(1,2-Dicarboxyethyl)-AMP => Fumarate. N6-(1,2-Dicarboxyethyl)-AMP <=> Fumarate + AMP (R01083, EC 4.3.2.2). Catalysed by adenylosuccinate lyase: purB (MGAD_36060).
- L-Aspartate => N-Carbamoyl-L-aspartate. Carbamoyl phosphate + L-Aspartate <=> Orthophosphate + N-Carbamoyl-L-aspartate (R01397, EC 2.1.3.2). Catalysed by aspartate carbamoyltransferase catalytic subunit: pyrB (MGAD_12620).
- L-Aspartate => N-(L-Arginino)succinate. ATP + L-Citrulline + L-Aspartate <=> AMP + Diphosphate + N-(L-Arginino)succinate (R01954, EC 6.3.4.5). Catalysed by argininosuccinate synthase: argG (MGAD_05900).
- N-(L-Arginino)succinate => Fumarate. N-(L-Arginino)succinate <=> Fumarate + L-Arginine (R01086, EC 4.3.2.1). Catalysed by argininosuccinate lyase: argH (MGAD_05910).

[Compounds on the reference map, across all species]
Ammonia; Pyruvate; L-Glutamate; 2-Oxoglutarate; Oxaloacetate; L-Alanine; Succinate; L-Aspartate; L-Glutamine; Fumarate; L-Asparagine; Citrate; Carbamoyl phosphate; Succinate semialdehyde; 4-Aminobutanoate; D-Glucosamine 6-phosphate; D-Aspartate; N-Carbamoyl-L-aspartate; 2-Oxoglutaramate; N-Acetyl-L-aspartate; 2-Oxosuccinamate; 5-Phosphoribosylamine; N-(L-Arginino)succinate; N6-(1,2-Dicarboxyethyl)-AMP; (S)-1-Pyrroline-5-carboxylate; N-Acetylaspartylglutamate; beta-Citryl-L-glutamate; N-Acetylaspartylglutamylglutamate

[Modules complete in this genome]
- GABA (gamma-Aminobutyrate) shunt (M00027)

[Related pathways]
- Glycolysis / Gluconeogenesis; Citrate cycle (TCA cycle); Arginine biosynthesis; Purine metabolism; Pyrimidine metabolism; Glycine, serine and threonine metabolism; Monobactam biosynthesis; Lysine biosynthesis; Arginine and proline metabolism; Histidine metabolism; beta-Alanine metabolism; Cyanoamino acid metabolism; D-Amino acid metabolism; Glutathione metabolism; Amino sugar and nucleotide sugar metabolism; Pyruvate metabolism; Glyoxylate and dicarboxylate metabolism; Butanoate metabolism; C5-Branched dibasic acid metabolism; Nicotinate and nicotinamide metabolism; Pantothenate and CoA biosynthesis; Porphyrin metabolism; Nitrogen metabolism
